Tetrahydrofolate biosynthesis in Sitophilus oryzae

Class: Cofactor biosynthesis. Proteins placed by automatic annotation (unreviewed entries).

Sub-pathway: 5,6,7,8-tetrahydrofolate from 7,8-dihydrofolate
Step 1 of 1: dihydrofolate reductase (EC 1.5.1.3). Genes: LOC115885357 (A0A6J2YA79), LOC115885404 (A0A6J2YAD7)
  (6S)-5,6,7,8-tetrahydrofolate + NADP(+) = 7,8-dihydrofolate + NADPH + H(+) [RHEA:15009]
